MapMan bin: RNA biosynthesis > RNA polymerase II-dependent transcription > transcription co-activation > MEDIATOR complex > other components > component MED34
Species: Arabidopsis thaliana
Database: MapMan bin assignment (MapMan store resource 532)
Identifier: 15.3.4.4.5.3
Parent bin: RNA biosynthesis > RNA polymerase II-dependent transcription > transcription co-activation > MEDIATOR complex > other components

Genes assigned to this bin (1):
- RECQL2 (RECQ helicase L2)
